Pyruvate metabolism in Alkaliphilus oremlandii OhILAs
Subsystem of EMBL GEMs Alkaliphilus oremlandii OhILAs, a genome-scale metabolic model of Alkaliphilus oremlandii OhILAs. It holds 8 reactions and 10 genes.
The model file names no subsystems; reactions are grouped by the subsystem or pathway that their identifiers have in BiGG, VMH, KEGG or MetaCyc, so a group may be only a fragment of its pathway.

1. Acetate kinase (ACKr), EC 2.7.2.15
   Acetate + ATP <=> Acetyl phosphate + ADP  (cytosol)
   Genes: WP_012159303.1

2. Phosphotransacetylase (PTAr), EC 2.3.1.8
   Acetyl-CoA + Phosphate <=> Acetyl phosphate + CoA  (cytosol)
   Genes: WP_012159680.1

3. Alcohol dehydrogenase (ethanol) (ALCD2x), EC 1.1.1.71
   Ethanol + NAD+ <=> Acetaldehyde + H+ + NADH  (cytosol)
   Genes: WP_041719995.1

4. Acetaldehyde dehydrogenase (acetylating) (ACALD), EC 1.2.1.10
   Acetaldehyde + CoA + NAD+ <=> Acetyl-CoA + H+ + NADH  (cytosol)
   Genes: WP_012160226.1 or (WP_012158495.1 and WP_012158565.1)

5. Succinyl-CoA:acetate CoA transferase (SUCOAACTr), EC 2.8.3.18
   Acetate + Succinyl-CoA <=> Acetyl-CoA + Succinate  (cytosol)
   Genes: WP_012158312.1

6. D-Lactaldehyde NAD+ oxidoreductase (glutathione-formylating) (LALDO)
   Reduced glutathione + D-Lactaldehyde + NAD+ <=> H+ + (R)-S-Lactoylglutathione + NADH  (cytosol)

7. Oxaloacetate decarboxylase (OAADC), EC 4.1.1.3
   H+ + Oxaloacetate => CO2 + Pyruvate  (cytosol)
   Genes: WP_012159429.1

8. Pyruvate formate lyase (PFL), EC 2.3.1.54
   CoA + Pyruvate => Acetyl-CoA + Formate  (cytosol)
   Genes: WP_012160236.1 and WP_041719356.1

Genes: WP_012160226.1, WP_012158495.1, WP_012158565.1, WP_012159303.1, WP_041719995.1, WP_012159429.1, WP_012160236.1, WP_041719356.1, WP_012159680.1, WP_012158312.1